Organism: Solidesulfovibrio magneticus RS-1, genome GCF_000010665.1 (Thermodesulfobacteriota); 1 of 3 orthologous groups of one pathway present.

- LplA, Lipoate-protein ligase A (COG0095; EC 6.3.1.20): DMR_RS05305 (WP_015859878.1, 323 aa)
Not found in this genome: LipA (COG0320), LipB (COG0321)

Pathway or system: Lipoate biosynthesis.
